Glycolysis in Vreelandella subglaciescola

Class: Carbohydrate degradation. Proteins placed by automatic annotation (unreviewed entries).

Sub-pathway: D-glyceraldehyde 3-phosphate and glycerone phosphate from D-glucose
Step 2 of 4: glucose-6-phosphate isomerase (EC 5.3.1.9). Genes: pgi (SAMN05878437_0782, A0A1M7FBM6), pgi (SAMN05878437_0918, A0A1M7FJ76)
  alpha-D-glucose 6-phosphate = beta-D-fructose 6-phosphate [RHEA:11816]
Step 3 of 4: diphosphate--fructose-6-phosphate 1-phosphotransferase (EC 2.7.1.90). Genes: pfp (SAMN05878437_0180, A0A1M7EFI0)
  beta-D-fructose 6-phosphate + diphosphate = beta-D-fructose 1,6-bisphosphate + phosphate + H(+) [RHEA:13613]
Step 4 of 4: fructose-bisphosphate aldolase (EC 4.1.2.13). Genes: SAMN05878437_2218 (A0A1M7HLZ7)
  beta-D-fructose 1,6-bisphosphate = D-glyceraldehyde 3-phosphate + dihydroxyacetone phosphate [RHEA:14729]

Sub-pathway: D-glyceraldehyde 3-phosphate from glycerone phosphate
Step 1 of 1: triose-phosphate isomerase (EC 5.3.1.1). Genes: tpiA (SAMN05878437_1498, A0A1M7GFK9)
  D-glyceraldehyde 3-phosphate = dihydroxyacetone phosphate [RHEA:18585]

Sub-pathway: pyruvate from D-glyceraldehyde 3-phosphate
Step 2 of 5: phosphoglycerate kinase (EC 2.7.2.3). Genes: pgk (SAMN05878437_2219, A0A1M7HMZ6)
  (2R)-3-phosphoglycerate + ATP = (2R)-3-phospho-glyceroyl phosphate + ADP [RHEA:14801]
Step 3 of 5: phosphoglycerate mutase (2,3-diphosphoglycerate-dependent) (EC 5.4.2.11); phosphoglycerate mutase (2,3-diphosphoglycerate-independent) (EC 5.4.2.12). Genes: gpmI (SAMN05878437_2071, A0A1M7HDT2)
  (2R)-2-phosphoglycerate = (2R)-3-phosphoglycerate [RHEA:15901]
Step 4 of 5: phosphopyruvate hydratase (EC 4.2.1.11). Genes: eno (SAMN05878437_2534, A0A1M7I428)
  (2R)-2-phosphoglycerate = phosphoenolpyruvate + H2O [RHEA:10164]
Step 5 of 5: pyruvate kinase (EC 2.7.1.40). Genes: SAMN05878437_2162 (A0A1M7HIU0)
  pyruvate + ATP = phosphoenolpyruvate + ADP + H(+) [RHEA:18157]
